L-phenylalanine biosynthesis in Shimia marina

Class: Amino-acid biosynthesis. Proteins placed by automatic annotation (unreviewed entries).

Sub-pathway: phenylpyruvate from prephenate
Step 1 of 1: prephenate dehydratase (EC 4.2.1.51). Genes: pheA (SHM7688_01850, A0A0N7LS21)
  prephenate + H(+) = 3-phenylpyruvate + CO2 + H2O [RHEA:21648]
